Glycerol degradation via glycerol kinase pathway in Actinoplanes lutulentus

Class: Polyol metabolism. Proteins placed by automatic annotation (unreviewed entries).

Sub-pathway: sn-glycerol 3-phosphate from glycerol
Step 1 of 1: glycerol kinase (EC 2.7.1.30). Genes: glpK (B0I29_104358, A0A327ZHD1), glpK (B0I29_10298, A0A327ZHU4), glpK (B0I29_10295, A0A327ZIP7), glpK (B0I29_104356, A0A327ZKY1)
  glycerol + ATP = sn-glycerol 3-phosphate + ADP + H(+) [RHEA:21644]
